Thymidylate biosynthesis in Candidatus Ochrobactrum gambitense

Genome GCA_023650615.1 (Alphaproteobacteria); 4 of 7 orthologous groups present.

- Dcd, dCTP deaminase (COG0717; EC 3.5.4.13): NBV76_07815 (URQ74443.1, 363 aa)
  dCTP + H2O + H(+) = dUTP + NH4(+)
- Dut, dUTP pyrophosphatase (dUTPase) (COG0756; EC 3.6.1.23): NBV76_11925 (URQ75197.1, 157 aa)
  dUTP + H2O = dUMP + diphosphate + H(+)
- ThyA, Thymidylate synthase (COG0207; EC 2.1.1.45): NBV76_02090 (URQ75595.1, 264 aa)
  dUMP + (6R)-5,10-methylene-5,6,7,8-tetrahydrofolate = 7,8-dihydrofolate + dTMP
- Tmk, Thymidylate kinase (COG0125; EC 2.7.4.9): NBV76_03485 (URQ75854.1, 214 aa)
  dTMP + ATP = dTDP + ADP
Not found in this genome: NrdD (COG1328), Dut2 (COG4508), ThyX (COG1351)
